A KEGG organism pathway
Organism: Flagellimonas lutaonensis (Prokaryotes > Bacteria > Bacteroidota > Flagellimonas)
Projected from a reference pathway through KEGG orthologs, so not all of it need apply to this organism.

## Genes
* VC82_2463: D-alanyl-D-alanine dipeptidase [K08641; EC 3.4.13.22]
* VC82_2212: D-alanine--D-alanine ligase [K01921; EC 6.3.2.4]
* VC82_1280: Alanine racemase [K01775; EC 5.1.1.1]
* VC82_829: UDP-N-acetylmuramoyl-tripeptide--D-alanyl-D-alanine ligase [K01929; EC 6.3.2.10]
* VC82_2106: Phospho-N-acetylmuramoyl-pentapeptide-transferase [K01000; EC 2.7.8.13]
* VC82_2109: UDP-N-acetylglucosamine--N-acetylmuramyl-(pentapeptide) pyrophosphoryl-undecaprenol N-acetylglucosamine transferase [K02563; EC 2.4.1.227]

This pathway is Vancomycin resistance - Flagellimonas lutaonensis.
KEGG pathway mlt01502
Class: Human Diseases > Drug resistance: antimicrobial
